Cell cycle organisation > DNA replication > elongation > DNA polymerase alpha complex > catalytic component POLA1
Medicago truncatula, MapMan bin assignment (PLAZA 5.0)

Identifier: 13.2.3.1.1
Parent bin: Cell cycle organisation > DNA replication > elongation > DNA polymerase alpha complex

Genes assigned to this bin (1):
- Medtr5g017070
